Methane metabolism - Lelliottia jeotgali
KEGG pathway lef00680
Organism: Lelliottia jeotgali (Prokaryotes > Bacteria > Enterobacteria > Lelliottia)
Genes are placed on KEGG's reference pathway by orthology. The organism may not use every step.
Class: Metabolism > Energy metabolism

Methane is metabolized principally by methanotrophs and methanogens in the global carbon cycle. Methanotrophs consume methane as the only source of carbon, while methanogens produce methane as a metabolic byproduct. Methylotrophs, which are microorganisms that can obtain energy for growth by oxidizing one-carbon compounds, such as methanol and methane, are situated between methanotrophs and methanogens. Methanogens can obtain energy for growth by converting a limited number of substrates to methane under anaerobic conditions. Three types of methanogenic pathways are known: CO2 to methane, methanol to methane, and acetate to methane. Methanogens use 2-mercaptoethanesulfonate (CoM; coenzyme M) as the terminal methyl carrier in methanogenesis and have four enzymes for CoM biosynthesis. Coenzyme B-Coenzyme M heterodisulfide reductase (Hdr), requiring for the final reaction steps of methanogenic pathway, is divided into two types: cytoplasmic HdrABC in most methanogens and membrane-bound HdrED in Methanosarcina species. In methanotrophs and methyltrophs methane is oxidized to form formaldehyde, which is at the diverging point for further oxidation to CO2 for energy source and assimilation for biosynthesis. There are three pathways that convert formaldehyde to C2 or C3 compounds: serine pathway, ribulose monophosphate pathway, and xylulose monophosphate pathway. The first two pathways are found in prokaryotes and the third is found in yeast. As a special case of methylotrophs, various amines can be used as carbon sources in trimethylamine metabolism.

## Serine biosynthesis, glycerate-3P => serine (module M00020, complete in this genome)
Step 1: 3-Phospho-D-glycerate => 3-Phosphonooxypyruvate. 3-Phospho-D-glycerate + NAD+ <=> 3-Phosphonooxypyruvate + NADH + H+ (R01513, EC 1.1.1.95). Catalysed by D-3-phosphoglycerate dehydrogenase / 2-oxoglutarate reductase: LJPFL01_3407.
Step 2: 3-Phosphonooxypyruvate => O-Phospho-L-serine. O-Phospho-L-serine + 2-Oxoglutarate <=> 3-Phosphonooxypyruvate + L-Glutamate (R04173, EC 2.6.1.52). Catalysed by phosphoserine aminotransferase: LJPFL01_1466.
Step 3: O-Phospho-L-serine => L-Serine. O-Phospho-L-serine + H2O <=> L-Serine + Orthophosphate (R00582, EC 3.1.3.3). Catalysed by phosphoserine phosphatase: LJPFL01_0625.

## Formaldehyde assimilation, xylulose monophosphate pathway (module M00344, partly present)
Step 1: Formaldehyde => Glycerone. Reaction R01440. No gene is listed for this step.
Step 2: Glycerone => Glycerone phosphate. Reaction R01011. No gene is listed for this step.
Step 3: Glycerone phosphate <=> D-Fructose 1,6-bisphosphate. D-Fructose 1,6-bisphosphate <=> Glycerone phosphate + D-Glyceraldehyde 3-phosphate (R01068, EC 4.1.2.13). Catalysed by fructose-bisphosphate aldolase, class II: LJPFL01_0338, LJPFL01_3414; fructose-bisphosphate aldolase, class I: LJPFL01_2766.
Step 4: D-Fructose 1,6-bisphosphate => D-Fructose 6-phosphate. D-Fructose 1,6-bisphosphate + H2O <=> D-Fructose 6-phosphate + Orthophosphate (R00762, EC 3.1.3.11). Catalysed by fructose-1,6-bisphosphatase II: LJPFL01_4176; fructose-1,6-bisphosphatase I: LJPFL01_0468.

## Further reactions
* Glycine => L-Serine. 5,10-Methylenetetrahydrofolate + Glycine + H2O <=> Tetrahydrofolate + L-Serine (R00945, EC 2.1.2.1). Catalysed by glycine hydroxymethyltransferase: LJPFL01_3090.
* 2-Phospho-D-glycerate <=> Phosphoenolpyruvate. 2-Phospho-D-glycerate <=> Phosphoenolpyruvate + H2O (R00658, EC 4.2.1.11). Catalysed by enolase 1/2/3: LJPFL01_3293.
* Phosphoenolpyruvate => Oxaloacetate. Orthophosphate + Oxaloacetate <=> H2O + Phosphoenolpyruvate + CO2 (R00345, EC 4.1.1.31). Catalysed by phosphoenolpyruvate carboxylase: LJPFL01_4150.
* Oxaloacetate => (S)-Malate. (S)-Malate + NAD+ <=> Oxaloacetate + NADH + H+ (R00342, EC 1.1.1.37). Catalysed by malate dehydrogenase: LJPFL01_3775.
* Acetate <=> Acetyl phosphate. ATP + Acetate <=> ADP + Acetyl phosphate (R00315, EC 2.7.2.1). Catalysed by acetate kinase: LJPFL01_2913.
* Acetyl phosphate <=> Acetyl-CoA. Acetyl-CoA + Orthophosphate <=> CoA + Acetyl phosphate (R00230, EC 2.3.1.8). Catalysed by phosphate acetyltransferase: LJPFL01_2914.
* Acetate <=> Acetyl-CoA. ATP + Acetate + CoA <=> AMP + Diphosphate + Acetyl-CoA (R00235, EC 6.2.1.1). Catalysed by acetyl-CoA synthetase: LJPFL01_0330.
* (2R)-3-Sulfolactate => 3-Sulfopyruvate. (2R)-3-Sulfolactate + NAD+ <=> 3-Sulfopyruvate + NADH + H+ (R07136, EC 1.1.1.37). Catalysed by malate dehydrogenase: LJPFL01_3775.
* D-Fructose 6-phosphate => D-Fructose 1,6-bisphosphate. ATP + D-Fructose 6-phosphate <=> ADP + D-Fructose 1,6-bisphosphate (R00756, EC 2.7.1.11). Catalysed by 6-phosphofructokinase 1: LJPFL01_4185; 6-phosphofructokinase 2: LJPFL01_1751.
* L-Serine => 5,10-Methylenetetrahydromethanopterin. L-Serine + 5,6,7,8-Tetrahydromethanopterin <=> 5,10-Methylenetetrahydromethanopterin + Glycine + H2O (R09099, EC 2.1.2.1). Catalysed by glycine hydroxymethyltransferase: LJPFL01_3090.
* 2-Phospho-D-glycerate <=> 3-Phospho-D-glycerate (R01518, EC 5.4.2.11, 5.4.2.12). Catalysed by 2,3-bisphosphoglycerate-dependent phosphoglycerate mutase: LJPFL01_1306; 2,3-bisphosphoglycerate-independent phosphoglycerate mutase: LJPFL01_0116; 2,3-bisphosphoglycerate-dependent phosphoglycerate mutase: LJPFL01_0634.
* Formate => CO2. Formate + NAD+ <=> H+ + CO2 + NADH (R00519, EC 1.17.1.9). Catalysed by formate dehydrogenase major subunit: LJPFL01_4216, LJPFL01_4217; formate dehydrogenase iron-sulfur subunit: LJPFL01_4218; formate dehydrogenase subunit gamma: LJPFL01_4219.
* CO2 => Formate. CO2 + Hydrogen <=> Formate (R12754, EC 1.17.98.5). Catalysed by formate dehydrogenase (hydrogenase) / hydrogen-dependent carbon dioxide reductase: LJPFL01_0334, LJPFL01_0335, LJPFL01_1789.
* Pyruvate => Phosphoenolpyruvate. ATP + Pyruvate + H2O <=> AMP + Phosphoenolpyruvate + Orthophosphate (R00199, EC 2.7.9.2). Catalysed by pyruvate, water dikinase: LJPFL01_1775.
* S-(Hydroxymethyl)glutathione => S-Formylglutathione. S-(Hydroxymethyl)glutathione + NAD+ <=> S-Formylglutathione + NADH + H+ (R06983, EC 1.1.1.284). Catalysed by S-(hydroxymethyl)glutathione dehydrogenase / alcohol dehydrogenase: LJPFL01_2029.
* S-Formylglutathione => Formate. S-Formylglutathione + H2O <=> Formate + Glutathione (R00527, EC 3.1.2.12). Catalysed by S-formylglutathione hydrolase: LJPFL01_2820.

## Modules complete in this genome
* Serine biosynthesis, glycerate-3P => serine (M00020)
